Pathway: Glycerophospholipid metabolism - Mycolicibacterium flavescens
KEGG pathway mflv00564
Organism: Mycolicibacterium flavescens (Prokaryotes > Bacteria > Actinomycetota > Mycolicibacterium)
Projected from a reference pathway through KEGG orthologs, so not all of it need apply to this organism.
Class: Metabolism > Lipid metabolism

Phosphatidylethanolamine (PE) biosynthesis, PA => PS => PE (module M00093, complete in this genome):
Step 1: Phosphatidate => CDP-diacylglycerol. CTP + Phosphatidate <=> Diphosphate + CDP-diacylglycerol (R01799, EC 2.7.7.41). Catalysed by phosphatidate cytidylyltransferase: cdsA (NCTC10271_03294).
Step 2: CDP-diacylglycerol => Phosphatidylserine. CDP-diacylglycerol + L-Serine <=> CMP + Phosphatidylserine (R01800, EC 2.7.8.8). Catalysed by CDP-diacylglycerol---serine O-phosphatidyltransferase: NCTC10271_04555.
Step 3: Phosphatidylserine => Phosphatidylethanolamine. Phosphatidylserine <=> Phosphatidylethanolamine + CO2 (R02055, EC 4.1.1.65). Catalysed by phosphatidylserine decarboxylase: NCTC10271_04554.

Further reactions:
- 1,2-Diacyl-sn-glycerol => Phosphatidate. ATP + 1,2-Diacyl-sn-glycerol <=> ADP + Phosphatidate (R02240, EC 2.7.1.107). Catalysed by diacylglycerol kinase (ATP): dagK (NCTC10271_01893).
- sn-Glycero-3-phosphocholine => sn-Glycerol 3-phosphate + Choline. sn-Glycero-3-phosphocholine + H2O <=> Choline + sn-Glycerol 3-phosphate (R01030, EC 3.1.4.46). Catalysed by glycerophosphoryl diester phosphodiesterase: ugpQ (NCTC10271_00182).
- sn-Glycerol 3-phosphate <=> Glycerone phosphate. sn-Glycerol 3-phosphate + NAD+ <=> Glycerone phosphate + NADH + H+ (R00842, EC 1.1.1.94). Catalysed by glycerol-3-phosphate dehydrogenase (NAD(P)+): gpsA2 (NCTC10271_04348), gpsA (NCTC10271_03398).
- 1-Acyl-sn-glycerol 3-phosphate => Phosphatidate. Phosphatidate + CoA <=> 1-Acyl-sn-glycerol 3-phosphate + Acyl-CoA (R02241, EC 2.3.1.51). Catalysed by 1-acyl-sn-glycerol-3-phosphate acyltransferase: NCTC10271_02009.
- sn-Glycerol 3-phosphate <=> Glycerone phosphate. sn-Glycerol 3-phosphate + NADP+ <=> Glycerone phosphate + NADPH + H+ (R00844, EC 1.1.1.94). Catalysed by glycerol-3-phosphate dehydrogenase (NAD(P)+): gpsA2, gpsA.
- sn-Glycerol 3-phosphate <=> Glycerone phosphate. sn-Glycerol 3-phosphate + FAD <=> Glycerone phosphate + FADH2 (R00848, EC 1.1.5.3). Catalysed by glycerol-3-phosphate dehydrogenase: glpD_1 (NCTC10271_01896), glpD_2 (NCTC10271_03921).
- sn-Glycerol 3-phosphate => 1-Acyl-sn-glycerol 3-phosphate. sn-Glycerol 3-phosphate + Acyl-CoA <=> 1-Acyl-sn-glycerol 3-phosphate + CoA (R00851, EC 2.3.1.15). Catalysed by glycerol-3-phosphate O-acyltransferase: plsB (NCTC10271_01650).
- sn-Glycero-3-phosphoethanolamine => Ethanolamine + sn-Glycerol 3-phosphate. sn-Glycero-3-phosphoethanolamine + H2O <=> Ethanolamine + sn-Glycerol 3-phosphate (R01470, EC 3.1.4.46). Catalysed by glycerophosphoryl diester phosphodiesterase: ugpQ.
- CDP-diacylglycerol => Phosphatidylglycerophosphate. CDP-diacylglycerol + sn-Glycerol 3-phosphate <=> CMP + Phosphatidylglycerophosphate (R01801, EC 2.7.8.5). Catalysed by CDP-diacylglycerol---glycerol-3-phosphate 3-phosphatidyltransferase: pgsA2_2 (NCTC10271_03163).
- CDP-diacylglycerol + Phosphatidylglycerol => Cardiolipin. Phosphatidylglycerol + CDP-diacylglycerol <=> Cardiolipin + CMP (R02030, EC 2.7.8.41). Catalysed by cardiolipin synthase (CMP-forming): pgsA2_1 (NCTC10271_02562).

Modules complete in this genome:
- Phosphatidylethanolamine (PE) biosynthesis, PA => PS => PE (M00093)
